A KEGG organism pathway
Organism: Malaciobacter molluscorum (Prokaryotes > Bacteria > Campylobacterota > Malaciobacter)
The steps and any description are KEGG's general ones. This genome's genes are matched to them by orthology.

Reactions:
* Propenoyl-CoA <=> 3-Hydroxypropionyl-CoA. 3-Hydroxypropionyl-CoA <=> Propenoyl-CoA + H2O (R03045, EC 4.2.1.17). Catalysed by 3-hydroxyacyl-CoA dehydrogenase / enoyl-CoA hydratase / 3-hydroxybutyryl-CoA epimerase: fadJ (AMOL_1070).
* beta-Alanine => Pantothenate. ATP + (R)-Pantoate + beta-Alanine <=> AMP + Diphosphate + Pantothenate (R02473, EC 6.3.2.1). Catalysed by pantoate--beta-alanine ligase: panC (AMOL_2481).
* L-Aspartate => beta-Alanine. L-Aspartate <=> beta-Alanine + CO2 (R00489, EC 4.1.1.11). Catalysed by aspartate 1-decarboxylase: panD (AMOL_0482).

Name of this pathway: beta-Alanine metabolism - Malaciobacter molluscorum
KEGG pathway amol00410
Class: Metabolism > Metabolism of other amino acids
